# Tyrosine metabolism - Geoalkalibacter subterraneus
KEGG pathway gsb00350
Organism: Geoalkalibacter subterraneus (Prokaryotes > Bacteria > Thermodesulfobacteriota > Geoalkalibacter)
The steps and any description are KEGG's general ones. This genome's genes are matched to them by orthology.
Class: Metabolism > Amino acid metabolism

Reactions
- L-Tyrosine <=> 3-(4-Hydroxyphenyl)pyruvate. L-Tyrosine + 2-Oxoglutarate <=> 3-(4-Hydroxyphenyl)pyruvate + L-Glutamate (R00734, EC 2.6.1.1, 2.6.1.9). Catalysed by histidinol-phosphate aminotransferase: GSUB_00805; aspartate aminotransferase: GSUB_10805.
- Succinate semialdehyde => Succinate. Succinate semialdehyde + NAD+ + H2O <=> Succinate + NADH + H+ (R00713, EC 1.2.1.16). Catalysed by succinate-semialdehyde dehydrogenase / glutarate-semialdehyde dehydrogenase: GSUB_05850.
- Succinate semialdehyde => Succinate. Succinate semialdehyde + NADP+ + H2O <=> Succinate + NADPH + H+ (R00714, EC 1.2.1.16, 1.2.1.79). Catalysed by succinate-semialdehyde dehydrogenase / glutarate-semialdehyde dehydrogenase: GSUB_05850.
- 3,4-Dihydroxyphenylethyleneglycol <=> 3,4-Dihydroxymandelaldehyde. 3,4-Dihydroxyphenylethyleneglycol + NAD+ <=> 3,4-Dihydroxymandelaldehyde + NADH + H+ (R04880, EC 1.1.1.1). Catalysed by alcohol dehydrogenase: GSUB_05235.
